# Glycine, serine and threonine metabolism - Candidatus Hoaglandella endobia
KEGG pathway hed00260
Organism: Candidatus Hoaglandella endobia (Prokaryotes > Bacteria > Enterobacteria > Hoaglandella)
Derived from the reference map by orthology, which does not show that the pathway is active here.
Class: Metabolism > Amino acid metabolism

Serine is derived from 3-phospho-D-glycerate, an intermediate of glycolysis, and glycine is derived from serine. Threonine is an essential amino acid, which animals cannot synthesize. In bacteria and plants, threonine is derived from aspartate.

Threonine biosynthesis, aspartate => homoserine => threonine (module M00018, partly present):
Step 1: L-Aspartate => 4-Phospho-L-aspartate. Reaction R00480. No gene is listed for this step.
Step 2: 4-Phospho-L-aspartate => L-Aspartate 4-semialdehyde. L-Aspartate 4-semialdehyde + Orthophosphate + NADP+ <=> 4-Phospho-L-aspartate + NADPH + H+ (R02291, EC 1.2.1.11). Catalysed by aspartate-semialdehyde dehydrogenase: asd (TPER_HE00183).
Step 3: L-Aspartate 4-semialdehyde <=> L-Homoserine. Reaction R01773 or R01775. No gene is listed for this step.
Step 4: L-Homoserine => O-Phospho-L-homoserine. ATP + L-Homoserine <=> ADP + O-Phospho-L-homoserine (R01771, EC 2.7.1.39). Catalysed by homoserine kinase: thrB (TPER_HE00417).
Step 5: O-Phospho-L-homoserine => L-Threonine. O-Phospho-L-homoserine + H2O <=> L-Threonine + Orthophosphate (R01466, EC 4.2.3.1). Catalysed by threonine synthase: thrC (TPER_HE00416).

Further reactions:
Glycine <=> L-Serine. 5,10-Methylenetetrahydrofolate + Glycine + H2O <=> Tetrahydrofolate + L-Serine (R00945, EC 2.1.2.1). Catalysed by glycine hydroxymethyltransferase: glyA (TPER_HE00055).
Dihydrolipoylprotein => Lipoylprotein. Dihydrolipoylprotein + NAD+ <=> Lipoylprotein + NADH + H+ (R03815, EC 1.8.1.4). Catalysed by dihydrolipoyl dehydrogenase: lpdA (TPER_HE00362).
L-Serine => Phosphatidylserine. CDP-diacylglycerol + L-Serine <=> CMP + Phosphatidylserine (R01800, EC 2.7.8.8). Catalysed by CDP-diacylglycerol---serine O-phosphatidyltransferase: pssA (TPER_HE00122).
L-Serine => L-Tryptophan. L-Serine + Indoleglycerol phosphate <=> L-Tryptophan + D-Glyceraldehyde 3-phosphate + H2O (R02722, EC 4.2.1.20). Catalysed by tryptophan synthase alpha chain: trpA (TPER_HE00042); tryptophan synthase beta chain: trpB (TPER_HE00041).
2-Phospho-D-glycerate <=> 3-Phospho-D-glycerate (R01518, EC 5.4.2.11). Catalysed by 2,3-bisphosphoglycerate-dependent phosphoglycerate mutase: gpmA (TPER_HE00028); 2,3-bisphosphoglycerate-dependent phosphoglycerate mutase: pspA (TPER_HE00418).
